Organism: Naganishia liquefaciens. Proteins placed by automatic annotation (unreviewed entries).

Sub-pathway: 5-aminolevulinate from glycine
Step 1 of 1: 5-aminolevulinate synthase (EC 2.3.1.37). Genes: NliqN6_3145 (A0A8H3TTC5)
  succinyl-CoA + glycine + H(+) = 5-aminolevulinate + CO2 + CoA [RHEA:12921]

Sub-pathway: coproporphyrinogen-III from 5-aminolevulinate
Step 1 of 4: porphobilinogen synthase (EC 4.2.1.24). Genes: NliqN6_4189 (A0A8H3TV93)
  2 5-aminolevulinate = porphobilinogen + 2 H2O + H(+) [RHEA:24064]
Step 4 of 4: uroporphyrinogen decarboxylase (EC 4.1.1.37). Genes: NliqN6_0719 (A0A8H3TNF5)
  uroporphyrinogen III + 4 H(+) = coproporphyrinogen III + 4 CO2 [RHEA:19865]

Not placed at a step:
Other members. Genes: NliqN6_0828 (A0A8H3TPA2), NliqN6_4907 (A0A8H3TWH4), NliqN6_3005 (A0A8H3YEU4)

Pathway: protoporphyrin-IX biosynthesis (porphyrin-containing compound metabolism) in Naganishia liquefaciens.
